C5-Branched dibasic acid metabolism - Neisseria canis
KEGG pathway nci00660
Organism: Neisseria canis (Prokaryotes > Bacteria > Betaproteobacteria > Neisseria)
Genes are placed on KEGG's reference pathway by orthology. The organism may not use every step.
Class: Metabolism > Carbohydrate metabolism

## Isoleucine biosynthesis, pyruvate => 2-oxobutanoate (module M00535, partly present)
1) Pyruvate => (R)-2-Methylmalate. Reaction R07399. No gene is listed for this step.
2) (R)-2-Methylmalate <=> 2-Methylmaleate. (R)-2-Methylmalate <=> 2-Methylmaleate + H2O (R03896, EC 4.2.1.35). Catalysed by 3-isopropylmalate/(R)-2-methylmalate dehydratase large subunit: leuC (NCTC10296_01716); 3-isopropylmalate/(R)-2-methylmalate dehydratase small subunit: leuD1 (NCTC10296_01714).
3) 2-Methylmaleate <=> D-erythro-3-Methylmalate. 2-Methylmaleate + H2O <=> D-erythro-3-Methylmalate (R03898, EC 4.2.1.35). Catalysed by 3-isopropylmalate/(R)-2-methylmalate dehydratase large subunit: leuC; 3-isopropylmalate/(R)-2-methylmalate dehydratase small subunit: leuD1.
4) D-erythro-3-Methylmalate <=> 2-Oxobutanoate. 2-Oxobutanoate + CO2 + NADH + H+ <=> D-erythro-3-Methylmalate + NAD+ (R00994, EC 1.1.1.85). Catalysed by 3-isopropylmalate dehydrogenase: leuB (NCTC10296_01713).

## Further reactions
Pyruvate => (S)-2-Acetolactate. (S)-2-Acetolactate + CO2 <=> 2 Pyruvate (R00226, EC 2.2.1.6). Catalysed by acetolactate synthase I/II/III large subunit: ilvI (NCTC10296_01382); acetolactate synthase I/III small subunit: ilvH (NCTC10296_01383).
